Organism: Trinickia terrae. Proteins placed by automatic annotation (unreviewed entries).

Member: cysteine desulfurase (EC 2.8.1.7). Genes: iscS (FAZ69_26295, A0A4U1HMR8)
  (sulfur carrier)-H + L-cysteine = (sulfur carrier)-SH + L-alanine [RHEA:43892]

Pathway: iron-sulfur cluster biosynthesis (cofactor biosynthesis) in Trinickia terrae.
